Pathway: Autophagy - animal - Calonectris borealis (Cory's shearwater)
KEGG pathway cbor04140
Organism: Calonectris borealis (Cory's shearwater) (Eukaryotes > Animals > Birds > other Neoaves)
The steps and any description are KEGG's general ones. This genome's genes are matched to them by orthology.
Only part of this genome's gene assignments is listed here.
Class: Cellular Processes > Transport and catabolism

[Interactions and regulation (reference wiring, genes placed by orthology)]
The complex of IGF1R + INS activates IRS1/IRS2/IRS4.
The complex of IGF1R + INS indirectly activates HRAS group (HRAS, KRAS, NRAS, MRAS, RRAS2, 142077345 [RRAS2]).
IRS1/IRS2/IRS4 activates PIK3CA group (PIK3CA, PIK3CB, PIK3CD, PIK3R1, PIK3R3, PIK3R2, 142074900 [PIK3R1_2_3]).
PIK3CA group activates Phosphatidylinositol-3,4,5-trisphosphate by phosphorylation.
Phosphatidylinositol-3,4,5-trisphosphate activates PDPK1.
PDPK1 activates AKT2/AKT3/AKT1 by phosphorylation.
AKT2/AKT3/AKT1 inhibits the complex of TSC2 + TSC1 by phosphorylation.
The complex of TSC2 + TSC1 inhibits RHEB.
RHEB activates the complex of RPTOR + DEPTOR/142089796 [DEPTOR] + MTOR + MLST8.
The complex of RPTOR + DEPTOR/142089796 [DEPTOR] + MTOR + MLST8 activates IGBP1 and RPS6KB2/RPS6KB1.
The complex of RPTOR + DEPTOR/142089796 [DEPTOR] + MTOR + MLST8 inhibits ULK1/ULK2 and ATG13 by phosphorylation.
RPS6KB2/RPS6KB1 indirectly inhibits IRS1/IRS2/IRS4.
IGBP1 activates PPP2CB/142088820 [PPP2C].
PPP2CB/142088820 [PPP2C] inhibits ULK1/ULK2 by dephosphorylation.
ULK1/ULK2 activates ATG2B, RB1CC1, ATG13, BECN1 and SMCR8 by phosphorylation.
ULK1/ULK2 activates ATG14.
ULK1/ULK2 binds ATG101.
ATG13 activates ATG9B/ATG9A, ATG14 and VMP1.
ATG13 binds RB1CC1 and ATG101.
RB1CC1 activates ATG16L1.
VMP1 activates BECN1.
BECN1 activates NRBF2 and PIK3C3/142074872 [PIK3C3].
NRBF2 activates PIK3C3/142074872 [PIK3C3].
PIK3C3/142074872 [PIK3C3] activates 1-Phosphatidyl-D-myo-inositol by phosphorylation.
ATG14 activates NRBF2.
ATG14 binds BECN1.
ATG2B binds WIPI2/WIPI1/WDR45B.
WIPI2/WIPI1/WDR45B activates ATG16L1.
HRAS group indirectly activates PDPK1.
HRAS group activates RAF1.
RAF1 activates MAP2K1/MAP2K2 by phosphorylation.
MAP2K1/MAP2K2 activates MAPK1 by phosphorylation.
MAPK1 activates the complex of TSC2 + TSC1 by phosphorylation.
PTEN inhibits Phosphatidylinositol-3,4,5-trisphosphate by dephosphorylation.
DEPTOR/142089796 [DEPTOR] inhibits MTOR.
The complex of TBK1 + TANK activates SMCR8 by phosphorylation.
The complex of C9orf72 + WDR41 + SMCR8 activates RAB8A/RAB39B/142092935 [RAB39B].
RAB8A/RAB39B/142092935 [RAB39B] binds GDP.
RAB8A/RAB39B/142092935 [RAB39B] binds GTP.
RAB8A/RAB39B/142092935 [RAB39B] activates SQSTM1.
RAB1A activates C9orf72.
C9orf72 binds ULK1/ULK2, ATG13 and RB1CC1.
HIF1A indirectly activates DDIT4 and BNIP3.
BNIP3 inhibits RHEB and the complex of BCL2 + BCL2L1.
The complex of BCL2 + BCL2L1 inhibits BECN1.
DDIT4 activates the complex of TSC2 + TSC1.
PRKCD activates MAPK10/MAPK8/MAPK9.
MAPK10/MAPK8/MAPK9 inhibits the complex of BCL2 + BCL2L1 by phosphorylation.
The complex of 142087839 [RRAGA_B] + RRAGD/RRAGC activates the complex of RPTOR + DEPTOR/142089796 [DEPTOR] + MTOR + MLST8.
MLST8 binds MTOR.
STK11 activates PRKAA1/PRKAA2/142075094 [PRKAA] by phosphorylation.
PRKAA1/PRKAA2/142075094 [PRKAA] activates the complex of TSC2 + TSC1 by phosphorylation.
PRKAA1/PRKAA2/142075094 [PRKAA] inhibits RPTOR by phosphorylation.
RPTOR binds MTOR.
CAMKK2 activates PRKAA1/PRKAA2/142075094 [PRKAA] by phosphorylation.
MAP3K7 activates PRKAA1/PRKAA2/142075094 [PRKAA] by phosphorylation.
PRKACB/142073842 [PKA] inhibits PRKAA1/PRKAA2/142075094 [PRKAA], ULK1/ULK2, ATG13 and GABARAPL2 group (GABARAPL2, GABARAPL1, MAP1LC3C, MAP1LC3B, MAP1LC3A, 142073975 [MAP1LC]) by phosphorylation.
ITPR1 inhibits BECN1.
TRAF6 activates ULK1/ULK2 by ubiquitination.
TP53INP2 activates VMP1 and GABARAPL2 group.
STX17 activates ATG14.
SUPT20H activates ATG9B/ATG9A.
SH3GLB1 activates UVRAG and ATG9B/ATG9A.
UVRAG indirectly inhibits ATG14.
UVRAG activates RUBCN and BECN1.
RUBCN indirectly inhibits PIK3C3/142074872 [PIK3C3].
ERN2/ERN1 indirectly activates MAPK10/MAPK8/MAPK9.
EIF2AK3 phosphorylates EIF2S1.
EIF2AK4 phosphorylates EIF2S1.
DAPK1 group (DAPK1, DAPK2, DAPK3, 142094115 [DAPK]) activates BECN1 by phosphorylation.
HMGB1 activates BECN1.
PIK3R4 activates PIK3C3/142074872 [PIK3C3].
MTMR3/MTMR4 inhibits 1-Phosphatidyl-1D-myo-inositol 3-phosphate by dephosphorylation.
1-Phosphatidyl-1D-myo-inositol 3-phosphate activates WIPI2/WIPI1/WDR45B and ZFYVE1.
MTMR14 inhibits 1-Phosphatidyl-1D-myo-inositol 3-phosphate by dephosphorylation.
ATG7 activates ATG12 and GABARAPL2 group.
ATG12 binds ATG5.
ATG10 activates ATG12.
ATG16L1 binds the complex of ATG5 + ATG12.
RAB33B activates ATG16L1.
The complex of ATG12 + ATG5 + ATG16L1 activates ATG3.
The complex of ATG12 + ATG5 + ATG16L1 indirectly activates GABARAPL2 group.
ATG3 activates GABARAPL2 group.
PRKCQ indirectly activates GABARAPL2 group.
ATG4D group (ATG4D, ATG4C, ATG4B, ATG4A) activates GABARAPL2 group.
CFLAR inhibits ATG3.
Phosphatidylethanolamine binds GABARAPL2 group.
GABARAPL2 group binds SQSTM1 group (SQSTM1, NBR1, OPTN, CALCOCO2, TAX1BP1, WDFY3).
SQSTM1 group binds UBA52 group (UBA52, RPS27A, UBB, UBC).
STX17 binds SNAP29.
SNAP29 binds VAMP8.
YKT6 binds SNAP29.
SNAP29 binds STX7.
GABARAPL2 group binds PLEKHM1, VPS11 group (VPS11, VPS16, VPS18, VPS33A, VPS39, VPS41), BIRC6 and GORASP1/GORASP2.
GORASP1/GORASP2 binds LAMP1/LAMP2.
VPS11 group binds RAB7A/RAB7B.
PLEKHM1 binds RAB7A/RAB7B.

[Genes]
142074872: phosphatidylinositol 3-kinase catalytic subunit type 3-like isoform X1 [K00914; EC 2.7.1.137]
PIK3C3 (142075725): (RefSeq) phosphatidylinositol 3-kinase catalytic subunit type 3 isoform X1 [K00914; EC 2.7.1.137]
PIK3CA (142085427): (RefSeq) phosphatidylinositol 4,5-bisphosphate 3-kinase catalytic subunit alpha isoform isoform X1 [K00922; EC 2.7.1.153]
PIK3CB (142085627): (RefSeq) phosphatidylinositol 4,5-bisphosphate 3-kinase catalytic subunit beta isoform [K00922; EC 2.7.1.153]
PIK3CD (142092416): (RefSeq) phosphatidylinositol 4,5-bisphosphate 3-kinase catalytic subunit delta isoform isoform X1 [K00922; EC 2.7.1.153]
PTEN (142084026): (RefSeq) phosphatidylinositol 3,4,5-trisphosphate 3-phosphatase and dual-specificity protein phosphatase PTEN isoform X1 [K01110; EC 3.1.3.16, 3.1.3.48, 3.1.3.67]
CTSB (142080046): (RefSeq) cathepsin B isoform X1 [K01363; EC 3.4.22.1]
CTSL (142075790): (RefSeq) procathepsin L [K01365; EC 3.4.22.15]
142093808: procathepsin L-like isoform X1 [K01365; EC 3.4.22.15]
CTSD (142088064): (RefSeq) cathepsin D [K01379; EC 3.4.23.5]
BCL2 (142079043): apoptosis regulator Bcl-2 [K02161]
142074900: phosphoinositide-3-kinase regulatory subunit alpha/beta/delta [K02649]
PIK3R1 (142075568): phosphoinositide-3-kinase regulatory subunit alpha/beta/delta [K02649]
PIK3R3 (142084829): phosphoinositide-3-kinase regulatory subunit alpha/beta/delta [K02649]
PIK3R2 (142093845): phosphoinositide-3-kinase regulatory subunit alpha/beta/delta [K02649]
HRAS (142088040): GTPase HRas [K02833]
UBA52 (142093963): ubiquitin-large subunit ribosomal protein L40e [K02927]
RPS27A (142081169): ubiquitin-small subunit ribosomal protein S27Ae [K02977]
TRAF6 (142083152): (RefSeq) TNF receptor-associated factor 6 [K03175; EC 2.3.2.27]
EIF2S1 (142082973): translation initiation factor 2 subunit 1 [K03237]
142073842: cAMP-dependent protein kinase catalytic subunit alpha-like isoform X1 [K04345; EC 2.7.11.11]
PRKACB (142084904): (RefSeq) cAMP-dependent protein kinase catalytic subunit beta isoform X1 [K04345; EC 2.7.11.11]
RAF1 (142086373): (RefSeq) RAF proto-oncogene serine/threonine-protein kinase isoform X1 [K04366; EC 2.7.11.1]
MAP2K1 (142086579): (RefSeq) dual specificity mitogen-activated protein kinase kinase 1 isoform X1 [K04368; EC 2.7.12.2]
MAP2K2 (142093834): (RefSeq) dual specificity mitogen-activated protein kinase kinase 2 isoform X1 [K04369; EC 2.7.12.2]
MAPK1 (142090310): mitogen-activated protein kinase 1 [K04371; EC 2.7.11.24]
PPP2CB (142082289): serine/threonine-protein phosphatase 2A catalytic subunit beta isoform [K04382; EC 3.1.3.16]
142088820: serine/threonine-protein phosphatase 2A catalytic subunit alpha isoform isoform X1 [K04382; EC 3.1.3.16]
MAP3K7 (142080313): mitogen-activated protein kinase kinase kinase 7 isoform X1 [K04427; EC 2.7.11.25]
MAPK10 (142082128): (RefSeq) mitogen-activated protein kinase 10 isoform X1 [K04440; EC 2.7.11.24]
MAPK8 (142084235): (RefSeq) mitogen-activated protein kinase 8 isoform X1 [K04440; EC 2.7.11.24]
MAPK9 (142088872): (RefSeq) mitogen-activated protein kinase 9 isoform X1 [K04440; EC 2.7.11.24]
AKT2 (142074065): (RefSeq) RAC-beta serine/threonine-protein kinase [K04456; EC 2.7.11.1]
AKT3 (142080700): (RefSeq) RAC-gamma serine/threonine-protein kinase [K04456; EC 2.7.11.1]
AKT1 (142082681): (RefSeq) RAC-alpha serine/threonine-protein kinase [K04456; EC 2.7.11.1]
INS (142087960): insulin [K04526]
BCL2L1 (142089846): Bcl-2-like 1 (apoptosis regulator Bcl-X) [K04570]
RPS6KB2 (142088275): (RefSeq) ribosomal protein S6 kinase beta-2 isoform X1 [K04688; EC 2.7.11.1]
RPS6KB1 (142090483): (RefSeq) ribosomal protein S6 kinase beta-1 [K04688; EC 2.7.11.1]
CFLAR (142083697): CASP8 and FADD-like apoptosis regulator [K04724]
ITPR1 (142086076): inositol 1,4,5-triphosphate receptor type 1 [K04958]
IGF1R (142086624): insulin-like growth factor 1 receptor isoform X1 [K05087; EC 2.7.10.1]
TBK1 (142081800): (RefSeq) serine/threonine-protein kinase TBK1 [K05410; EC 2.7.11.10]
PRKCD (142086310): (RefSeq) protein kinase C delta type isoform X1 [K06068; EC 2.7.11.13]
PDPK1 (142089321): (RefSeq) 3-phosphoinositide-dependent protein kinase 1 isoform X1 [K06276; EC 2.7.11.1]
LAMP1 (142075499): (RefSeq) LOW QUALITY PROTEIN: lysosome-associated membrane glycoprotein 1 [K06528]
LAMP2 (142087767): (RefSeq) lysosome-associated membrane glycoprotein 2 [K06528]
IRS2 (142075687): insulin receptor substrate 2 [K07187]
IRS4 (142087794): insulin receptor substrate 2 [K07187]
142075094: 5'-AMP-activated protein kinase catalytic subunit alpha-1-like isoform X1 [K07198; EC 2.7.11.31]
PRKAA1 (142075169): (RefSeq) 5'-AMP-activated protein kinase catalytic subunit alpha-1 isoform X1 [K07198; EC 2.7.11.31]
PRKAA2 (142085235): (RefSeq) 5'-AMP-activated protein kinase catalytic subunit alpha-2 [K07198; EC 2.7.11.31]
MTOR (142092437): (RefSeq) serine/threonine-protein kinase mTOR isoform X1 [K07203; EC 2.7.11.1]
RPTOR (142090878): regulatory associated protein of mTOR [K07204]
TSC1 (142091400): tuberous sclerosis 1 [K07206]
TSC2 (142089281): tuberous sclerosis 2 [K07207]
RHEB (142079641): Ras homolog enriched in brain [K07208]
STK11 (142093813): (RefSeq) serine/threonine-protein kinase STK11 isoform X1 [K07298; EC 2.7.11.1]
CAMKK2 (142090205): (RefSeq) calcium/calmodulin-dependent protein kinase kinase 2 isoform X1 [K07359; EC 2.7.11.17]
KRAS (142087162): GTPase KRas [K07827]
NRAS (142093295): GTPase NRas [K07828]
142077345: Ras-related protein R-Ras2 [K07830]
RRAS2 (142088124): Ras-related protein R-Ras2 [K07830]
MRAS (142083472): Ras-related protein M-Ras [K07831]
RAB1A (142081083): Ras-related protein Rab-1A [K07874]
RAB7A (142086213): Ras-related protein Rab-7A [K07897; EC 3.6.5.2]
RAB7B (142093204): Ras-related protein Rab-7B [K07898]
RAB8A (142093783): Ras-related protein Rab-8A [K07901]
RAB33B (142082197): Ras-related protein Rab-33B [K07920]
RAB39B (142087789): Ras-related protein Rab-39B [K07925]
142092935: Ras-related protein Rab-39B [K07925]
MLST8 (142089289): target of rapamycin complex subunit LST8 [K08266]
HIF1A (142082645): hypoxia-inducible factor 1 alpha [K08268]
ULK2 (142090515): (RefSeq) serine/threonine-protein kinase ULK2 [K08269; EC 2.7.11.1]
DDIT4 (142084061): DNA-damage-inducible transcript 4 [K08270]
ATG13 (142083097): autophagy-related protein 13 [K08331]
PIK3R4 (142079312): (RefSeq) phosphoinositide 3-kinase regulatory subunit 4 [K08333; EC 2.7.11.1]
BECN1 (142092028): beclin [K08334]
ATG12 (142075609): ubiquitin-like protein ATG12 [K08336]
ATG7 (142086364): ubiquitin-like modifier-activating enzyme ATG7 [K08337]
ATG5 (142080340): autophagy-related protein 5 [K08339]
GABARAPL2 (142087461): GABA(A) receptor-associated protein [K08341]
GABARAPL1 (142088153): GABA(A) receptor-associated protein [K08341]
ATG4D (142073953): cysteine protease ATG4 [K08342; EC 3.4.22.-]
ATG4C (142084718): cysteine protease ATG4 [K08342; EC 3.4.22.-]
ATG4B (142085671): cysteine protease ATG4 [K08342; EC 3.4.22.-]
ATG4A (142087793): cysteine protease ATG4 [K08342; EC 3.4.22.-]
ATG3 (142090086): ubiquitin-like-conjugating enzyme ATG3 [K08343]
STX7 (142080459): syntaxin 7 [K08488]
STX17 (142078935): syntaxin 17 [K08491]
SNAP29 (142090298): synaptosomal-associated protein 29 [K08509]
VAMP8 (142093552): vesicle-associated membrane protein 8 [K08512]
YKT6 (142093618): synaptobrevin homolog YKT6 [K08516]
UBB (142090249): ubiquitin B/C [K08770]
UBC (142090534): ubiquitin B/C [K08770]
DAPK1 (142075946): (RefSeq) death-associated protein kinase 1 [K08803; EC 2.7.11.1]
DAPK2 (142086814): (RefSeq) death-associated protein kinase 2 isoform X1 [K08803; EC 2.7.11.1]
DAPK3 (142093833): (RefSeq) death-associated protein kinase 3 [K08803; EC 2.7.11.1]
142094115: death-associated protein kinase 2-like [K08803; EC 2.7.11.1]
ERN2 (142089302): (RefSeq) serine/threonine-protein kinase/endoribonuclease IRE2 [K08852; EC 2.7.11.1, 3.1.26.-]
ERN1 (142090945): (RefSeq) serine/threonine-protein kinase/endoribonuclease IRE1 isoform X1 [K08852; EC 2.7.11.1, 3.1.26.-]
EIF2AK3 (142081637): (RefSeq) eukaryotic translation initiation factor 2-alpha kinase 3 isoform X1 [K08860; EC 2.7.11.1]
142073975: microtubule-associated protein 1 light chain [K10435]
MAP1LC3C (142080694): microtubule-associated protein 1 light chain [K10435]
MAP1LC3B (142087383): microtubule-associated protein 1 light chain [K10435]
MAP1LC3A (142089602): microtubule-associated protein 1 light chain [K10435]
BIRC6 (142080744): (RefSeq) dual E2 ubiquitin-conjugating enzyme/E3 ubiquitin-protein ligase BIRC6 isoform X1 [K10586; EC 2.3.2.23]
HMGB1 (142077749): (RefSeq) high mobility group protein B1 isoform X1 [K10802]
SH3GLB1 (142084928): endophilin-B1 [K11248]
TANK (142083542): TRAF family member-associated NF-kappa-B activator [K12650]
SQSTM1 (142088888): sequestosome 1 [K14381]
BNIP3 (142084502): BCL2/adenovirus E1B 19 kDa protein-interacting protein 3 [K15464]
IRS1 (142085823): insulin receptor substrate 1 [K16172]
142087839: Ras-related GTP-binding protein A/B [K16185]
RRAGD (142080303): Ras-related GTP-binding protein C/D [K16186]
RRAGC (142092992): Ras-related GTP-binding protein C/D [K16186]
EIF2AK4 (142082961): (RefSeq) eIF-2-alpha kinase GCN2 isoform X1 [K16196; EC 2.7.11.1]
RB1CC1 (142078777): RB1-inducible coiled-coil protein 1 [K17589]
ZFYVE1 (142083017): zinc finger FYVE domain-containing protein 1 [K17603]
IGBP1 (142087567): immunoglobulin-binding protein 1 [K17606]
ATG10 (142075455): ubiquitin-like-conjugating enzyme ATG10 [K17888]
ATG14 (142082614): beclin 1-associated autophagy-related key regulator [K17889]
ATG16L1 (142085752): autophagy-related protein 16-1 [K17890]
ATG2B (142082742): autophagy-related protein 2 [K17906]
ATG9B (142079732): autophagy-related protein 9 [K17907]
ATG9A (142083513): autophagy-related protein 9 [K17907]
WIPI2 (142089191): autophagy-related protein 18 [K17908]
WIPI1 (142090916): autophagy-related protein 18 [K17908]
NBR1 (142092043): next to BRCA1 gene 1 protein [K17987]
PRKCQ (142079253): (RefSeq) protein kinase C theta type [K18052; EC 2.7.11.13]
MTMR3 (142089998): (RefSeq) phosphatidylinositol-3,5-bisphosphate 3-phosphatase MTMR3 isoform X1 [K18082; EC 3.1.3.48, 3.1.3.64, 3.1.3.95]
MTMR4 (142090712): (RefSeq) phosphatidylinositol-3,5-bisphosphate 3-phosphatase MTMR4 isoform X1 [K18082; EC 3.1.3.48, 3.1.3.64, 3.1.3.95]
MTMR14 (142086171): (RefSeq) phosphatidylinositol-3,5-bisphosphate 3-phosphatase MTMR14 isoform X1 [K18086; EC 3.1.3.64, 3.1.3.95]
RUBCN (142085351): run domain Beclin-1 interacting and cysteine-rich containing protein [K19330]
ATG101 (142073811): autophagy-related protein 101 [K19730]
OPTN (142079458): optineurin [K19946]
VPS11 (142092580): vacuolar protein sorting-associated protein 11 [K20179]
VPS16 (142081576): vacuolar protein sorting-associated protein 16 [K20180]
VPS18 (142083081): vacuolar protein sorting-associated protein 18 [K20181]
VPS33A (142090178): vacuolar protein sorting-associated protein 33A [K20182]
VPS39 (142083046): Vam6/Vps39-like protein vacuolar protein sorting-associated protein 39 [K20183]
VPS41 (142079213): vacuolar protein sorting-associated protein 41 [K20184]
DEPTOR (142078548): DEP domain-containing mTOR-interacting protein [K20402]
142089796: DEP domain-containing mTOR-interacting protein [K20402]
SUPT20H (142077723): transcription factor SPT20 homolog [K21245]
NRBF2 (142084115): nuclear receptor-binding factor 2 [K21246]
TP53INP2 (142089578): tumor protein p53-inducible nuclear protein 2 [K21247]
VMP1 (142090490): vacuole membrane protein 1 [K21248]
UVRAG (142077944): UV radiation resistance-associated gene protein [K21249]
TAX1BP1 (142079387): Tax1-binding protein 1 [K21347]
CALCOCO2 (142091896): calcium-binding and coiled-coil domain-containing protein 2 [K21348]
ULK1 (142090351): (RefSeq) serine/threonine-protein kinase ULK1 isoform X1 [K21357; EC 2.7.11.1]
WDFY3 (142082147): WD repeat and FYVE domain-containing protein 3 [K22262]
WDR45B (142091066): WD repeat-containing protein 45 [K22991]
PLEKHM1 (142091835): pleckstrin homology domain-containing family M member 1 [K23282]
C9orf72 (142075939): guanine nucleotide exchange protein C9orf72 [K23609]
WDR41 (142075232): WD repeat-containing protein 41 [K23610]
SMCR8 (142089243): guanine nucleotide exchange protein SMCR8 [K23611]
GORASP1 (142079655): Golgi reassembly-stacking protein [K26797]
GORASP2 (142083586): Golgi reassembly-stacking protein [K26797]
